1,4-dihydroxy-2-naphthoate biosynthesis in Pricia antarctica

Class: Quinol/quinone metabolism. Proteins placed by automatic annotation (unreviewed entries).

Sub-pathway: 1,4-dihydroxy-2-naphthoate from chorismate
Step 2 of 7: 2-succinyl-5-enolpyruvyl-6-hydroxy-3-cyclohexene-1-carboxylic-acid synthase (EC 2.2.1.9). Genes: menD (SAMN05421636_10796, A0A1G7FFC7)
  isochorismate + 2-oxoglutarate + H(+) = 5-enolpyruvoyl-6-hydroxy-2-succinyl-cyclohex-3-ene-1-carboxylate + CO2 [RHEA:25593]
Step 6 of 7: 1,4-dihydroxy-2-naphthoyl-CoA synthase (EC 4.1.3.36). Genes: menB (SAMN05421636_10488, A0A1G7BBT6)
  2-succinylbenzoyl-CoA + H(+) = 1,4-dihydroxy-2-naphthoyl-CoA + H2O [RHEA:26562]
